MapMan bin: RNA processing > pre-RNA splicing > spliceosome assembly and disassembly > RNA helicase activities > RNA helicase (Prp5)
Species: Zea mays
Database: MapMan bin assignment (MapMan store resource 537)
Identifier: 16.1.5.1.2
Parent bin: RNA processing > pre-RNA splicing > spliceosome assembly and disassembly > RNA helicase activities

Genes assigned to this bin (1):
- LOC100381523 (uncharacterized LOC100381523)
